Organism: Vanilla planifolia
Source: MapMan bin assignment (PLAZA 5.0)

Genes assigned to this bin (1):
- HPP92_007322

MapMan bin: Protein modification > acetylation > N-terminal acetylase (NatD)
Identifier: 18.2.4
Parent bin: Protein modification > acetylation
